Clusters of the STRING functional association network
Organism: Streptomyces nodosus

Mixed, incl. Coenzyme F420 binding, and L,D-transpeptidase catalytic domain: AJE39797.1, AJE39798.1, AJE39799.1, AJE39802.1, AJE39803.1
Mixed, incl. CNNM, transmembrane domain, and L-ascorbic acid metabolic process: AJE39548.1, AJE39549.1, AJE39552.1, AJE39553.1, AJE39555.1, AJE39556.1, AJE39557.1, AJE39558.1, AJE39559.1, AJE39561.1, AJE39687.1, AJE41621.1, AJE41622.1, AJE41623.1, AJE42130.1, AJE42131.1, AJE42931.1, AJE42932.1, AJE43277.1, AJE43279.1, AJE43564.1, AJE43592.1
Mixed, incl. CNNM, transmembrane domain, and Mismatch base pair DNA N-glycosylase activity: AJE39548.1, AJE39549.1, AJE39552.1, AJE39553.1, AJE39555.1, AJE39556.1, AJE39557.1, AJE39558.1, AJE39559.1, AJE39561.1, AJE39687.1
CNNM, transmembrane domain, and Mismatch base pair DNA N-glycosylase activity: AJE39553.1, AJE39555.1, AJE39556.1, AJE39557.1, AJE39561.1
Mixed, incl. L-ascorbic acid metabolic process, and Acyl-CoA dehydrogenase, C-terminal domain: AJE41621.1, AJE41622.1, AJE41623.1, AJE42130.1, AJE42131.1, AJE42931.1, AJE42932.1, AJE43277.1, AJE43279.1, AJE43564.1, AJE43592.1
Mixed, incl. N-acylphosphatidylethanolamine-specific phospholipase D activity, and D-arabinono-1,4-lactone oxidase: AJE42931.1, AJE42932.1, AJE43277.1, AJE43279.1, AJE43564.1, AJE43592.1
Mixed, incl. Acyl-CoA dehydrogenase, C-terminal domain, and Pirin: AJE41621.1, AJE41622.1, AJE41623.1, AJE42130.1, AJE42131.1
Mixed, incl. Nickel cation binding, and Amino acid transport: AJE39320.1, AJE39341.1, AJE39342.1, AJE39343.1, AJE39344.1, AJE39345.1, hypA, AJE39347.1, AJE39348.1, AJE39353.1, AJE39354.1, AJE39355.1, AJE39356.1, AJE39357.1, AJE39535.1, AJE39536.1, AJE39538.1, AJE39633.1, AJE39634.1, AJE39636.1, AJE39637.1, AJE40211.1, AJE40212.1, AJE40213.1, AJE40214.1, AJE40215.1, AJE40216.1, AJE40217.1, glnE, ureAB, ureC-2, AJE42722.1, AJE42723.1, glnD, AJE43728.1, AJE43729.1, AJE43730.1, AJE43731.1, AJE43732.1, AJE43733.1, AJE43734.1, AJE43846.1, AJE43847.1, ureB, ureC, ureF, ureG, ureD
Mixed, incl. Nickel cation binding, and Branched-chain amino acid transport: AJE39535.1, AJE39536.1, AJE39538.1, AJE40211.1, AJE40212.1, AJE40213.1, AJE40214.1, AJE40215.1, AJE40216.1, AJE40217.1, glnE, ureAB, ureC-2, AJE42722.1, AJE42723.1, glnD, AJE43728.1, AJE43729.1, AJE43730.1, AJE43731.1, AJE43732.1, AJE43733.1, AJE43734.1, AJE43846.1, AJE43847.1, ureB, ureC, ureF, ureG, ureD
Urease activity, and Nickel insertion: AJE39535.1, AJE39536.1, AJE39538.1, ureAB, ureC-2, AJE43846.1, AJE43847.1, ureB, ureC, ureF, ureG, ureD
Nickel insertion, and Urease complex: ureAB, ureB, ureC, ureF, ureG, ureD
Branched-chain amino acid transport, and Leucine-binding protein domain: AJE40213.1, AJE40214.1, AJE40215.1, AJE40216.1, AJE40217.1, AJE43729.1, AJE43730.1, AJE43731.1, AJE43732.1, AJE43733.1
Branched-chain amino acid transport, and Leucine-binding protein domain: AJE40213.1, AJE40214.1, AJE40215.1, AJE40216.1, AJE40217.1
Branched-chain amino acid transport, and Leucine-binding protein domain: AJE43729.1, AJE43730.1, AJE43731.1, AJE43732.1, AJE43733.1
Mixed, incl. Nickel cation binding, and ATPase complex: AJE39320.1, AJE39341.1, AJE39342.1, AJE39343.1, AJE39344.1, AJE39345.1, hypA, AJE39347.1, AJE39348.1, AJE39353.1, AJE39354.1, AJE39355.1, AJE39356.1, AJE39357.1, AJE39633.1, AJE39634.1, AJE39636.1, AJE39637.1
Mixed, incl. ATPase complex, and Enzyme activator activity: AJE39341.1, AJE39342.1, AJE39343.1, AJE39344.1, AJE39345.1, hypA, AJE39347.1, AJE39348.1, AJE39353.1, AJE39354.1, AJE39355.1, AJE39356.1
Enzyme activator activity, and Ferredoxin hydrogenase activity: AJE39347.1, AJE39348.1, AJE39353.1, AJE39354.1, AJE39355.1, AJE39356.1
ATPase complex, and Protein maturation: AJE39341.1, AJE39342.1, AJE39343.1, AJE39344.1, AJE39345.1, hypA
Cyclic nucleotide-monophosphate binding domain, and Nickel-dependent hydrogenase: AJE39320.1, AJE39633.1, AJE39634.1, AJE39636.1, AJE39637.1
Mixed, incl. Response to virus, and Heavy-metal-associated domain: AJE38706.1, AJE38707.1, AJE38708.1, AJE39592.1, AJE39593.1, AJE40082.1, AJE40083.1, AJE40084.1, AJE40085.1, cas1, AJE40087.1, AJE40760.1, AJE40761.1, AJE40762.1, AJE40763.1, AJE41380.1, AJE41381.1, AJE41382.1, AJE41383.1, AJE42872.1, AJE43798.1
Response to virus, and Helix_turn_helix, Arsenical Resistance Operon Repressor: AJE38706.1, AJE38707.1, AJE38708.1, AJE39592.1, AJE39593.1, AJE40082.1, AJE40083.1, AJE40084.1, AJE40085.1, cas1, AJE40087.1, AJE42872.1, AJE43798.1
Response to virus: AJE40082.1, AJE40083.1, AJE40084.1, AJE40085.1, cas1, AJE40087.1
Non-homologous end-joining: AJE39244.1, AJE42507.1, ku, AJE43517.1, AJE43518.1, ku-2
Mixed, incl. Heavy-metal-associated domain, and Phosphate transporter: AJE40760.1, AJE40761.1, AJE40762.1, AJE40763.1, AJE41380.1, AJE41381.1, AJE41382.1, AJE41383.1
Mixed, incl. GntR, C-terminal, and Transcription regulator IclR, C-terminal: AJE38736.1, AJE38759.1, AJE38810.1, AJE39891.1, AJE40018.1, AJE40019.1, AJE40020.1, AJE40021.1, AJE40102.1, AJE40369.1, AJE40458.1, AJE40908.1, AJE40909.1, AJE40911.1, AJE40912.1, AJE40913.1, AJE41141.1, AJE41515.1, AJE41615.1, AJE41616.1, AJE41716.1, AJE42258.1, AJE42259.1, AJE42261.1, AJE42262.1, AJE42263.1, AJE42901.1, AJE42921.1, AJE42922.1, AJE42972.1, AJE43001.1, AJE43002.1, AJE43003.1, AJE43004.1, AJE43005.1, AJE43006.1, AJE43156.1, AJE43157.1, AJE43158.1, AJE43325.1, AJE43326.1, AJE43416.1, AJE43417.1, AJE43418.1, AJE43419.1, AJE43420.1, AJE43421.1, AJE43717.1, AJE43745.1, AJE43766.1, AJE44005.1, AJE44213.1
Mixed, incl. GntR, C-terminal, and Bacterial transcriptional regulator: AJE38736.1, AJE38759.1, AJE38810.1, AJE39891.1, AJE40018.1, AJE40019.1, AJE40020.1, AJE40021.1, AJE40102.1, AJE40369.1, AJE40458.1, AJE41141.1, AJE41515.1, AJE41615.1, AJE41616.1, AJE41716.1, AJE42258.1, AJE42259.1, AJE42261.1, AJE42262.1, AJE42263.1, AJE42901.1, AJE42921.1, AJE42922.1, AJE42972.1, AJE43001.1, AJE43002.1, AJE43003.1, AJE43004.1, AJE43005.1, AJE43006.1, AJE43156.1, AJE43157.1, AJE43158.1, AJE43325.1, AJE43326.1, AJE43416.1, AJE43417.1, AJE43418.1, AJE43419.1, AJE43420.1, AJE43421.1, AJE43717.1, AJE43745.1, AJE43766.1, AJE44005.1, AJE44213.1
GntR, C-terminal, and Bacterial transcriptional regulator: AJE38736.1, AJE38759.1, AJE38810.1, AJE39891.1, AJE40018.1, AJE40019.1, AJE40020.1, AJE40021.1, AJE40102.1, AJE40369.1, AJE40458.1, AJE41141.1, AJE41515.1, AJE41615.1, AJE41616.1, AJE41716.1, AJE42258.1, AJE42259.1, AJE42261.1, AJE42262.1, AJE42263.1, AJE42901.1, AJE42921.1, AJE42922.1, AJE42972.1, AJE43004.1, AJE43156.1, AJE43157.1, AJE43158.1, AJE43325.1, AJE43326.1, AJE43717.1, AJE43745.1, AJE43766.1, AJE44005.1, AJE44213.1
GntR, C-terminal, and Bacterial transcriptional regulator: AJE38736.1, AJE38759.1, AJE38810.1, AJE39891.1, AJE40018.1, AJE40019.1, AJE40020.1, AJE40021.1, AJE40102.1, AJE40369.1, AJE40458.1, AJE41141.1, AJE41515.1, AJE41615.1, AJE41616.1, AJE41716.1, AJE42901.1, AJE42921.1, AJE42922.1, AJE42972.1, AJE43004.1, AJE43156.1, AJE43157.1, AJE43158.1, AJE43325.1, AJE43326.1, AJE43717.1, AJE43745.1, AJE43766.1, AJE44005.1, AJE44213.1
GntR, C-terminal, and Bacterial transcriptional regulator: AJE38736.1, AJE38759.1, AJE38810.1, AJE39891.1, AJE40102.1, AJE40369.1, AJE41141.1, AJE41515.1, AJE41615.1, AJE41616.1, AJE41716.1, AJE42901.1, AJE42921.1, AJE42922.1, AJE42972.1, AJE43004.1, AJE43325.1, AJE43326.1, AJE43717.1, AJE43745.1, AJE43766.1, AJE44005.1, AJE44213.1
GntR, C-terminal, and Bacterial transcriptional regulator: AJE38736.1, AJE38759.1, AJE38810.1, AJE39891.1, AJE40102.1, AJE40369.1, AJE41141.1, AJE41515.1, AJE41716.1, AJE42901.1, AJE42972.1, AJE43004.1, AJE43717.1, AJE43745.1, AJE43766.1, AJE44005.1, AJE44213.1
GntR, C-terminal: AJE38736.1, AJE38810.1, AJE40369.1, AJE41716.1, AJE42901.1, AJE44213.1
Bacterial transcriptional regulator: AJE38759.1, AJE40102.1, AJE41141.1, AJE41515.1, AJE43004.1
Mixed, incl. Peptidyl-threonine dephosphorylation, and Xylene degradation: AJE40018.1, AJE40019.1, AJE40020.1, AJE40021.1, AJE40458.1
Mixed, incl. D-serine metabolic process, and YjgF/YER057c/UK114 family: AJE42258.1, AJE42259.1, AJE42261.1, AJE42262.1, AJE42263.1
Mostly uncharacterized, incl. Peptidase S33, and Cytosine transport: AJE43001.1, AJE43002.1, AJE43003.1, AJE43005.1, AJE43006.1, AJE43416.1, AJE43417.1, AJE43418.1, AJE43419.1, AJE43420.1, AJE43421.1
Mixed, incl. Cytosine transport, and ArgE/DapE/ACY1/CPG2/YscS, conserved site: AJE43417.1, AJE43418.1, AJE43419.1, AJE43420.1, AJE43421.1
Mixed, incl. Peptidase S33, and Peptide transmembrane transporter activity: AJE43001.1, AJE43002.1, AJE43003.1, AJE43005.1, AJE43006.1
Mixed, incl. Fic/DOC family, and Lon protease (S16) C-terminal proteolytic domain: AJE40908.1, AJE40909.1, AJE40911.1, AJE40912.1, AJE40913.1
Mixed, incl. Undecaprenyl-diphosphatase UppP, and Putative fluoride ion transporter CrcB: uppP, AJE41386.1, AJE41415.1, AJE41416.1, crcB, AJE44019.1, crcB-2, uppP-2, AJE44022.1, AJE44023.1, AJE44024.1
Mixed, incl. Putative fluoride ion transporter CrcB, and L-asparaginase II: crcB, AJE44019.1, crcB-2, AJE44022.1, AJE44023.1, AJE44024.1
